Glycerophospholipid metabolism in Vibrio quintilis

Class: Membrane lipid metabolism. Proteins placed by automatic annotation (unreviewed entries).

Member: glycerol-3-phosphate dehydrogenase [NAD(P)(+)] (EC 1.1.1.94); glycerol-3-phosphate dehydrogenase (NAD(+)) (EC 1.1.1.8). Genes: gpsA (VQ7734_03474, A0A1M7YYN7)
  sn-glycerol 3-phosphate + NAD(+) = dihydroxyacetone phosphate + NADH + H(+) [RHEA:11092]
  sn-glycerol 3-phosphate + NADP(+) = dihydroxyacetone phosphate + NADPH + H(+) [RHEA:11096]
